Quorum sensing - Pseudomonas sediminis
KEGG pathway psej02024
Organism: Pseudomonas sediminis (Prokaryotes > Bacteria > other Gammaproteobacteria > Pseudomonas)
Derived from the reference map by orthology, which does not show that the pathway is active here.
Class: Cellular Processes > Cellular community - prokaryotes

Quorum sensing (QS) is a regulatory system that allows bacteria to share information about cell density and adjust gene expression accordingly. All QS bacteria produce and release chemical signal molecules called autoinducers (AIs) that increase in concentration as a function of cell density. The most commonly studied AIs belong to one of the following three categories: acylated homoserine lactones, also referred to as AI-1, used by Gram-negative bacteria; peptide signals, used by Gram-positive bacteria; and AI-2, used by both Gram-negative and Gram-positive bacteria. QS can be divided into at least 4 steps: production of AIs by the bacterial cell; release of AIs, either actively or passively, into the surrounding environment; recognition of AIs by specific receptors; and leading to changes in gene regulation once they exceed a threshold concentration. The processes controlled by QS include virulence, competence, conjugation, antibiotic production, motility, sporulation, and biofilm formation.

## Interactions and regulation (reference wiring, genes placed by orthology)
* HNQ25_05880 [qseC]/HNQ25_08270 [qseC] activates HNQ25_05885 [qseB]/HNQ25_08275 [qseB] and HNQ25_03130 [kdpE] by phosphorylation.
* crp/HNQ25_02810 [crp] induces expression of HNQ25_02145 [zur].

## Genes
* hfq (HNQ25_21180): RNA chaperone Hfq [K03666]
* HNQ25_04675: anthranilate synthase component I [K01657; EC 4.1.3.27]
* HNQ25_04680: aminodeoxychorismate/anthranilate synthase component II [K01658; EC 4.1.3.27]
* HNQ25_09820: 3-deoxy-7-phosphoheptulonate synthase [K01626; EC 2.5.1.54]
* HNQ25_12340: 3-deoxy-7-phosphoheptulonate synthase [K01626; EC 2.5.1.54]
* HNQ25_13275: 3-deoxy-7-phosphoheptulonate synthase class II [K01626; EC 2.5.1.54]
* HNQ25_05880: sensor histidine kinase N-terminal domain-containing protein [K07645; EC 2.7.13.3]
* HNQ25_08270: sensor histidine kinase N-terminal domain-containing protein [K07645; EC 2.7.13.3]
* HNQ25_05885: response regulator transcription factor [K07666]
* HNQ25_08275: response regulator transcription factor [K07666]
* HNQ25_03130: response regulator [K07667]
* HNQ25_15745: antibiotic biosynthesis monooxygenase [K11530; EC 5.3.1.32]
* HNQ25_02950: ABC transporter substrate-binding protein [K02055]
* HNQ25_03690: ABC transporter substrate-binding protein [K02055]
* HNQ25_04630: ABC transporter substrate-binding protein [K02055]
* HNQ25_17870: extracellular solute-binding protein [K02055]
* HNQ25_02960: ABC transporter permease [K02053]
* HNQ25_03680: ABC transporter permease [K02053]
* HNQ25_04640: ABC transporter permease [K02053]
* HNQ25_17885: ABC transporter permease [K02053]
* HNQ25_02955: ABC transporter permease [K02054]
* HNQ25_03685: ABC transporter permease [K02054]
* HNQ25_04635: ABC transporter permease [K02054]
* HNQ25_17880: ABC transporter permease subunit [K02054]
* HNQ25_02920: ABC transporter ATP-binding protein [K02052]
* HNQ25_03695: ABC transporter ATP-binding protein [K02052]
* HNQ25_04625: ABC transporter ATP-binding protein [K02052]
* HNQ25_17890: ABC transporter ATP-binding protein [K02052]
* HNQ25_05260: ABC transporter substrate-binding protein [K01999]
* HNQ25_11450: ABC transporter substrate-binding protein [K01999]
* HNQ25_17520: branched-chain amino acid ABC transporter substrate-binding protein [K01999]
* HNQ25_17570: ABC transporter substrate-binding protein [K01999]
* HNQ25_05265: branched-chain amino acid ABC transporter permease [K01997]
* livH (HNQ25_17525): high-affinity branched-chain amino acid ABC transporter permease LivH [K01997]
* HNQ25_05270: ATP-binding cassette domain-containing protein [K01995]
* HNQ25_17530: high-affinity branched-chain amino acid ABC transporter permease LivM [K01998]
* livG (HNQ25_17535): high-affinity branched-chain amino acid ABC transporter ATP-binding protein LivG [K01995]
* HNQ25_17540: ATP-binding cassette domain-containing protein [K01996]
* HNQ25_09785: AMP-binding protein [K01897; EC 6.2.1.3]
* HNQ25_13820: AMP-binding protein [K01897; EC 6.2.1.3]
* HNQ25_16925: long-chain fatty acid--CoA ligase [K01897; EC 6.2.1.3]
* HNQ25_16930: long-chain-fatty-acid--CoA ligase [K01897; EC 6.2.1.3]
* HNQ25_02810: Crp/Fnr family transcriptional regulator [K10914]
* crp (HNQ25_04695): cAMP-activated global transcriptional regulator CRP [K10914]
* HNQ25_02145: transcriptional repressor [K09823]
* ribA (HNQ25_05205): GTP cyclohydrolase II [K01497; EC 3.5.4.25]
* ribD (HNQ25_05160): bifunctional diaminohydroxyphosphoribosylaminopyrimidine deaminase/5-amino-6-(5-phosphoribosylamino)uracil reductase RibD [K11752; EC 3.5.4.26, 1.1.1.193]
* HNQ25_20575: DMT family transporter [K09936]
* adeC (HNQ25_06040): AdeC/AdeK/OprM family multidrug efflux complex outer membrane factor [K18139]
* HNQ25_13650: efflux transporter outer membrane subunit [K18139]
* yidC (HNQ25_01545): membrane protein insertase YidC [K03217]
* secE (HNQ25_04845): preprotein translocase subunit SecE [K03073]
* secG (HNQ25_06645): preprotein translocase subunit SecG [K03075]
* secY (HNQ25_05010): preprotein translocase subunit SecY [K03076]
* yajC (HNQ25_07360): preprotein translocase subunit YajC [K03210]
* secA (HNQ25_19595): preprotein translocase subunit SecA [K03070; EC 7.4.2.8]
* ftsY (HNQ25_03795): signal recognition particle-docking protein FtsY [K03110]
* secB (HNQ25_03430): protein-export chaperone SecB [K03071]
* ffh (HNQ25_07640): signal recognition particle protein [K03106; EC 3.6.5.4]
